Pathway: Purine metabolism - Nonomuraea fuscirosea
KEGG pathway nfs00230
Organism: Nonomuraea fuscirosea (Prokaryotes > Bacteria > Actinomycetota > Nonomuraea)
Derived from the reference map by orthology, which does not show that the pathway is active here.
Class: Metabolism > Nucleotide metabolism

De novo purine biosynthesis, PRPP + glutamine => IMP (module M00048, complete in this genome)
1. 5-Phospho-alpha-D-ribose 1-diphosphate + L-Glutamine => 5-Phosphoribosylamine. 5-Phosphoribosylamine + Diphosphate + L-Glutamate <=> L-Glutamine + 5-Phospho-alpha-D-ribose 1-diphosphate + H2O (R01072, EC 2.4.2.14). Catalysed by amidophosphoribosyltransferase: purF (OIE67_51395).
2. 5-Phosphoribosylamine => 5'-Phosphoribosylglycinamide. ATP + 5-Phosphoribosylamine + Glycine <=> ADP + Orthophosphate + 5'-Phosphoribosylglycinamide (R04144, EC 6.3.4.13). Catalysed by phosphoribosylamine---glycine ligase: purD (OIE67_49000).
3. 5'-Phosphoribosylglycinamide => 5'-Phosphoribosyl-N-formylglycinamide. 10-Formyltetrahydrofolate + 5'-Phosphoribosylglycinamide <=> Tetrahydrofolate + 5'-Phosphoribosyl-N-formylglycinamide (R04325, EC 2.1.2.2). Catalysed by phosphoribosylglycinamide formyltransferase 1: purN (OIE67_41550).
4. 5'-Phosphoribosyl-N-formylglycinamide => 2-(Formamido)-N1-(5'-phosphoribosyl)acetamidine. ATP + 5'-Phosphoribosyl-N-formylglycinamide + L-Glutamine + H2O <=> ADP + Orthophosphate + 2-(Formamido)-N1-(5'-phosphoribosyl)acetamidine + L-Glutamate (R04463, EC 6.3.5.3). Catalysed by phosphoribosylformylglycinamidine synthase subunit PurS: purS (OIE67_51480); phosphoribosylformylglycinamidine synthase subunit PurQ / glutaminase: purQ (OIE67_51470); phosphoribosylformylglycinamidine synthase subunit PurL: purL (OIE67_51465).
5. 2-(Formamido)-N1-(5'-phosphoribosyl)acetamidine => Aminoimidazole ribotide. ATP + 2-(Formamido)-N1-(5'-phosphoribosyl)acetamidine <=> ADP + Orthophosphate + Aminoimidazole ribotide (R04208, EC 6.3.3.1). Catalysed by phosphoribosylformylglycinamidine cyclo-ligase: purM (OIE67_51390).
6. Aminoimidazole ribotide => 5-Carboxyamino-1-(5-phospho-D-ribosyl)imidazole. ATP + Aminoimidazole ribotide + HCO3- <=> ADP + Orthophosphate + 5-Carboxyamino-1-(5-phospho-D-ribosyl)imidazole (R07404, EC 6.3.4.18). Catalysed by 5-(carboxyamino)imidazole ribonucleotide synthase: OIE67_40640.
7. 5-Carboxyamino-1-(5-phospho-D-ribosyl)imidazole <=> 1-(5-Phospho-D-ribosyl)-5-amino-4-imidazolecarboxylate (R07405, EC 5.4.99.18). Catalysed by 5-(carboxyamino)imidazole ribonucleotide mutase: purE (OIE67_40635).
8. 1-(5-Phospho-D-ribosyl)-5-amino-4-imidazolecarboxylate <=> 1-(5'-Phosphoribosyl)-5-amino-4-(N-succinocarboxamide)-imidazole. ATP + 1-(5-Phospho-D-ribosyl)-5-amino-4-imidazolecarboxylate + L-Aspartate <=> ADP + Orthophosphate + 1-(5'-Phosphoribosyl)-5-amino-4-(N-succinocarboxamide)-imidazole (R04591, EC 6.3.2.6). Catalysed by phosphoribosylaminoimidazole-succinocarboxamide synthase: OIE67_48995.
9. 1-(5'-Phosphoribosyl)-5-amino-4-(N-succinocarboxamide)-imidazole <=> 1-(5'-Phosphoribosyl)-5-amino-4-imidazolecarboxamide. 1-(5'-Phosphoribosyl)-5-amino-4-(N-succinocarboxamide)-imidazole <=> Fumarate + 1-(5'-Phosphoribosyl)-5-amino-4-imidazolecarboxamide (R04559, EC 4.3.2.2). Catalysed by adenylosuccinate lyase: purB (OIE67_18955).
10. 1-(5'-Phosphoribosyl)-5-amino-4-imidazolecarboxamide => 1-(5'-Phosphoribosyl)-5-formamido-4-imidazolecarboxamide. 10-Formyltetrahydrofolate + 1-(5'-Phosphoribosyl)-5-amino-4-imidazolecarboxamide <=> Tetrahydrofolate + 1-(5'-Phosphoribosyl)-5-formamido-4-imidazolecarboxamide (R04560, EC 2.1.2.3). Catalysed by phosphoribosylaminoimidazolecarboxamide formyltransferase / IMP cyclohydrolase: purH (OIE67_41545).
11. 1-(5'-Phosphoribosyl)-5-formamido-4-imidazolecarboxamide <=> IMP. IMP + H2O <=> 1-(5'-Phosphoribosyl)-5-formamido-4-imidazolecarboxamide (R01127, EC 3.5.4.10). Catalysed by phosphoribosylaminoimidazolecarboxamide formyltransferase / IMP cyclohydrolase: purH; IMP cyclohydrolase: OIE67_11020.

Purine degradation, xanthine => urea (module M00546, complete in this genome)
1. Xanthine => Urate. Xanthine + NAD+ + H2O <=> Urate + NADH + H+ (R02103, EC 1.17.1.4). Catalysed by xanthine dehydrogenase YagR molybdenum-binding subunit: OIE67_25255, OIE67_30250, OIE67_52310; xanthine dehydrogenase YagS FAD-binding subunit: OIE67_25260, OIE67_30245, OIE67_52305; xanthine dehydrogenase YagT iron-sulfur-binding subunit: OIE67_25265, OIE67_30240, OIE67_52300.
2. Urate => 5-Hydroxyisourate. Urate + Oxygen + H2O <=> 5-Hydroxyisourate + Hydrogen peroxide (R02106, EC 1.7.3.3). Catalysed by urate oxidase: pucL (OIE67_28665).
3. 5-Hydroxyisourate => 5-Hydroxy-2-oxo-4-ureido-2,5-dihydro-1H-imidazole-5-carboxylate. 5-Hydroxyisourate + H2O <=> 5-Hydroxy-2-oxo-4-ureido-2,5-dihydro-1H-imidazole-5-carboxylate (R06601, EC 3.5.2.17). Catalysed by 5-hydroxyisourate hydrolase: uraH (OIE67_28670).
4. 5-Hydroxy-2-oxo-4-ureido-2,5-dihydro-1H-imidazole-5-carboxylate => (S)-Allantoin. 5-Hydroxy-2-oxo-4-ureido-2,5-dihydro-1H-imidazole-5-carboxylate <=> (S)-Allantoin + CO2 (R06604, EC 4.1.1.97). Catalysed by 2-oxo-4-hydroxy-4-carboxy-5-ureidoimidazoline decarboxylase: uraD (OIE67_28675).
5. (S)-Allantoin <=> Allantoate. (S)-Allantoin + H2O <=> Allantoate (R02425, EC 3.5.2.5). Catalysed by allantoinase: allB (OIE67_28625), OIE67_37070.
6. Allantoate <=> Urea. Allantoate + H2O <=> (S)-Ureidoglycolate + Urea (R02422, EC 3.5.3.4). Catalysed by allantoicase: alc (OIE67_28620).

Adenine ribonucleotide degradation, AMP => Urate (module M00958, complete in this genome)
1. AMP => IMP. Reaction R00181. No gene is listed for this step.
2. IMP => Inosine. IMP + H2O <=> Inosine + Orthophosphate (R01126, EC 3.1.3.5). Catalysed by 5'-nucleotidase: OIE67_43495; 5'-nucleotidase: OIE67_26505.
3. From the substrate of step 1: AMP => Adenosine. AMP + H2O <=> Adenosine + Orthophosphate (R00183, EC 3.1.3.5). Catalysed by 5'-nucleotidase: OIE67_43495; 5'-nucleotidase: OIE67_26505.
4. Adenosine => Inosine. Adenosine + H2O <=> Inosine + Ammonia (R01560, EC 3.5.4.4). Catalysed by adenosine deaminase: add (OIE67_17090), OIE67_41310, OIE67_42400; purine-nucleoside/S-methyl-5'-thioadenosine phosphorylase / adenosine deaminase: pgeF (OIE67_07935).
5. Inosine <=> Hypoxanthine. Inosine + Orthophosphate <=> Hypoxanthine + alpha-D-Ribose 1-phosphate (R01863, EC 2.4.2.1). Catalysed by purine-nucleoside phosphorylase: OIE67_41265; purine-nucleoside/S-methyl-5'-thioadenosine phosphorylase / adenosine deaminase: pgeF.
6. Hypoxanthine => Xanthine. Hypoxanthine + NAD+ + H2O <=> Xanthine + NADH + H+ (R01768, EC 1.17.1.4). Catalysed by xanthine dehydrogenase YagR molybdenum-binding subunit: OIE67_25255, OIE67_30250, OIE67_52310; xanthine dehydrogenase YagS FAD-binding subunit: OIE67_25260, OIE67_30245, OIE67_52305; xanthine dehydrogenase YagT iron-sulfur-binding subunit: OIE67_25265, OIE67_30240, OIE67_52300.
7. Xanthine => Urate. Reaction R02103 (OIE67_25255, OIE67_30250, OIE67_52310, OIE67_25260, OIE67_30245, OIE67_52305, OIE67_25265, OIE67_30240, OIE67_52300), as in step 1 of module M00546.

Guanine ribonucleotide biosynthesis, IMP => GDP,GTP (module M00050, complete in this genome)
1. IMP => Xanthosine 5'-phosphate. IMP + NAD+ + H2O <=> Xanthosine 5'-phosphate + NADH + H+ (R01130, EC 1.1.1.205). Catalysed by IMP dehydrogenase: OIE67_41940, guaB (OIE67_41945).
2. Xanthosine 5'-phosphate => GMP. ATP + Xanthosine 5'-phosphate + Ammonia <=> AMP + Diphosphate + GMP (R01230, EC 6.3.5.2). Catalysed by GMP synthase (glutamine-hydrolysing): guaA (OIE67_41835). Alternatively: ATP + Xanthosine 5'-phosphate + L-Glutamine + H2O <=> AMP + Diphosphate + GMP + L-Glutamate (R01231, EC 6.3.5.2). Catalysed by GMP synthase (glutamine-hydrolysing): guaA.
3. GMP <=> GDP. ATP + GMP <=> ADP + GDP (R00332, EC 2.7.4.8). Catalysed by guanylate kinase: gmk (OIE67_28440), OIE67_53315.
4. GDP <=> GTP. ATP + GDP <=> ADP + GTP (R00330, EC 2.7.4.6). Catalysed by nucleoside-diphosphate kinase: ndk (OIE67_05625).

Adenine ribonucleotide biosynthesis, IMP => ADP,ATP (module M00049, complete in this genome)
1. IMP => N6-(1,2-Dicarboxyethyl)-AMP. GTP + IMP + L-Aspartate <=> GDP + Orthophosphate + N6-(1,2-Dicarboxyethyl)-AMP (R01135, EC 6.3.4.4). Catalysed by adenylosuccinate synthase: OIE67_49020.
2. N6-(1,2-Dicarboxyethyl)-AMP => AMP. N6-(1,2-Dicarboxyethyl)-AMP <=> Fumarate + AMP (R01083, EC 4.3.2.2). Catalysed by adenylosuccinate lyase: purB.
3. AMP <=> ADP. ATP + AMP <=> 2 ADP (R00127, EC 2.7.4.3). Catalysed by adenylate kinase: OIE67_34075, OIE67_42165.
4. ADP <=> ATP. ATP + NDP <=> ADP + Nucleoside triphosphate (R00331, EC 2.7.4.6). Catalysed by nucleoside-diphosphate kinase: ndk.

Deoxyribonucleotide biosynthesis, ADP/GDP/CDP/UDP => dATP/dGTP/dCTP/dUTP (module M00053, complete in this genome)
1. ADP => dADP. dADP + Thioredoxin disulfide + H2O <=> Thioredoxin + ADP (R02017, EC 1.17.4.1). Catalysed by ribonucleoside-diphosphate reductase alpha chain: OIE67_06370, OIE67_09655; ribonucleoside-diphosphate reductase beta chain: OIE67_09660.
2. dADP <=> dATP. ATP + dADP <=> ADP + dATP (R01137, EC 2.7.4.6). Catalysed by nucleoside-diphosphate kinase: ndk.
3. New starting compound: GDP => dGDP. dGDP + Thioredoxin disulfide + H2O <=> GDP + Thioredoxin (R02019, EC 1.17.4.1). Catalysed by ribonucleoside-diphosphate reductase alpha chain: OIE67_06370, OIE67_09655; ribonucleoside-diphosphate reductase beta chain: OIE67_09660.
4. dGDP <=> dGTP. ATP + dGDP <=> ADP + dGTP (R01857, EC 2.7.4.6). Catalysed by nucleoside-diphosphate kinase: ndk.
5. New starting compound: CDP => dCDP. dCDP + Thioredoxin disulfide + H2O <=> Thioredoxin + CDP (R02024, EC 1.17.4.1). Catalysed by ribonucleoside-diphosphate reductase alpha chain: OIE67_06370, OIE67_09655; ribonucleoside-diphosphate reductase beta chain: OIE67_09660.
6. dCDP => dCTP. ATP + dCDP <=> ADP + dCTP (R02326, EC 2.7.4.6). Catalysed by nucleoside-diphosphate kinase: ndk.
7. New starting compound: UDP => dUDP. dUDP + Thioredoxin disulfide + H2O <=> Thioredoxin + UDP (R02018, EC 1.17.4.1). Catalysed by ribonucleoside-diphosphate reductase alpha chain: OIE67_06370, OIE67_09655; ribonucleoside-diphosphate reductase beta chain: OIE67_09660.
8. dUDP => dUTP. ATP + dUDP <=> ADP + dUTP (R02331, EC 2.7.4.6). Catalysed by nucleoside-diphosphate kinase: ndk.

Guanine ribonucleotide degradation, GMP => Urate (module M00959, partly present)
1. GMP => Guanosine. GMP + H2O <=> Guanosine + Orthophosphate (R01227, EC 3.1.3.5). Catalysed by 5'-nucleotidase: OIE67_43495; 5'-nucleotidase: OIE67_26505.
2. Guanosine <=> Guanine. Guanosine + Orthophosphate <=> Guanine + alpha-D-Ribose 1-phosphate (R02147, EC 2.4.2.1). Catalysed by purine-nucleoside phosphorylase: OIE67_41265; purine-nucleoside/S-methyl-5'-thioadenosine phosphorylase / adenosine deaminase: pgeF.
3. Guanine => Xanthine. Reaction R01676. No gene is listed for this step.
4. Xanthine => Urate. Reaction R02103 (OIE67_25255, OIE67_30250, OIE67_52310, OIE67_25260, OIE67_30245, OIE67_52305, OIE67_25265, OIE67_30240, OIE67_52300), as in step 1 of module M00546.

Further reactions
  D-Ribose 5-phosphate => 5-Phospho-alpha-D-ribose 1-diphosphate. ATP + D-Ribose 5-phosphate <=> AMP + 5-Phospho-alpha-D-ribose 1-diphosphate (R01049, EC 2.7.6.1). Catalysed by ribose-phosphate pyrophosphokinase: OIE67_43550, OIE67_53935.
  1-(5'-Phosphoribosyl)-5-amino-4-imidazolecarboxamide <=> 5-Amino-4-imidazolecarboxyamide. 1-(5'-Phosphoribosyl)-5-amino-4-imidazolecarboxamide + Diphosphate <=> 5-Amino-4-imidazolecarboxyamide + 5-Phospho-alpha-D-ribose 1-diphosphate (R04378, EC 2.4.2.7). Catalysed by adenine phosphoribosyltransferase: OIE67_11725.
  Adenine => Hypoxanthine. Adenine + H2O <=> Hypoxanthine + Ammonia (R01244, EC 3.5.4.2). Catalysed by adenine deaminase: OIE67_01055, OIE67_35725.
  Hypoxanthine => IMP. IMP + Diphosphate <=> Hypoxanthine + 5-Phospho-alpha-D-ribose 1-diphosphate (R01132, EC 2.4.2.8). Catalysed by hypoxanthine phosphoribosyltransferase: hpt (OIE67_46145).
  Adenine <=> Deoxyadenosine. Deoxyadenosine + Orthophosphate <=> Adenine + 2-Deoxy-D-ribose 1-phosphate (R02557, EC 2.4.2.1). Catalysed by purine-nucleoside phosphorylase: OIE67_41265.
  dAMP <=> dADP. ATP + dAMP <=> ADP + dADP (R01547, EC 2.7.4.3). Catalysed by adenylate kinase: OIE67_34075, OIE67_42165.
  dAMP <=> Deoxyadenosine. dAMP + H2O <=> Deoxyadenosine + Orthophosphate (R02088, EC 3.1.3.5). Catalysed by 5'-nucleotidase: OIE67_43495; 5'-nucleotidase: OIE67_26505.
  Deoxyadenosine => Deoxyinosine. Deoxyadenosine + H2O <=> Deoxyinosine + Ammonia (R02556, EC 3.5.4.4). Catalysed by adenosine deaminase: add, OIE67_41310, OIE67_42400.
  Deoxyinosine <=> Hypoxanthine. Deoxyinosine + Orthophosphate <=> Hypoxanthine + 2-Deoxy-D-ribose 1-phosphate (R02748, EC 2.4.2.1). Catalysed by purine-nucleoside phosphorylase: OIE67_41265.
  AMP <=> Adenine. AMP + Diphosphate <=> Adenine + 5-Phospho-alpha-D-ribose 1-diphosphate (R00190, EC 2.4.2.7). Catalysed by adenine phosphoribosyltransferase: OIE67_11725.
  Inosine => Hypoxanthine. Inosine + H2O <=> Hypoxanthine + D-Ribose (R01770, EC 3.2.2.2). Catalysed by inosine/uridine nucleosidase: OIE67_52105.
  Adenosine <=> AMP. ATP + Adenosine <=> ADP + AMP (R00185, EC 2.7.1.20). Catalysed by adenosine kinase: OIE67_15640, OIE67_29040.
  Adenosine <=> Adenine. Adenosine + Orthophosphate <=> Adenine + alpha-D-Ribose 1-phosphate (R01561, EC 2.4.2.1). Catalysed by purine-nucleoside phosphorylase: OIE67_41265; purine-nucleoside/S-methyl-5'-thioadenosine phosphorylase / adenosine deaminase: pgeF.
  Xanthine => Xanthosine 5'-phosphate. Xanthosine 5'-phosphate + Diphosphate <=> Xanthine + 5-Phospho-alpha-D-ribose 1-diphosphate (R02142, EC 2.4.2.8). Catalysed by hypoxanthine phosphoribosyltransferase: hpt.
  Xanthosine 5'-phosphate => Xanthosine. Xanthosine 5'-phosphate + H2O <=> Xanthosine + Orthophosphate (R02719, EC 3.1.3.5). Catalysed by 5'-nucleotidase: OIE67_43495; 5'-nucleotidase: OIE67_26505.
  Xanthosine <=> Xanthine. Xanthosine + Orthophosphate <=> Xanthine + alpha-D-Ribose 1-phosphate (R02297, EC 2.4.2.1). Catalysed by purine-nucleoside phosphorylase: OIE67_41265.
  (S)-Allantoin <=> (R)(-)-Allantoin (R03925, EC 5.1.99.3). Catalysed by allantoin racemase: OIE67_33715.
  Urea => HCO3- + Ammonia. Urea + 2 H2O <=> HCO3- + 2 Ammonia (R13420, EC 3.5.1.5). Catalysed by urease subunit alpha: OIE67_22240, OIE67_34815; urease subunit beta: OIE67_34810; urease subunit gamma: OIE67_34805; urease subunit gamma/beta: OIE67_22245.
  Carbamoyl phosphate => HCO3- + Ammonia. ATP + Ammonia + HCO3- <=> ADP + Carbamoyl phosphate + H2O (R00150, EC 2.7.2.2). Catalysed by carbamate kinase: arcC (OIE67_28500).
  ADP => P1,P4-Bis(5'-adenosyl)tetraphosphate. ADP + ATP <=> Orthophosphate + P1,P4-Bis(5'-adenosyl)tetraphosphate (R00126, EC 2.7.7.53). Catalysed by ATP adenylyltransferase: OIE67_11620.
  ATP => 3',5'-Cyclic AMP. ATP <=> 3',5'-Cyclic AMP + Diphosphate (R00089, EC 4.6.1.1). Catalysed by adenylate cyclase: OIE67_24975, OIE67_40685.
  3',5'-Cyclic AMP => AMP. 3',5'-Cyclic AMP + H2O <=> AMP (R00191, EC 3.1.4.53). Catalysed by 3',5'-cyclic-AMP phosphodiesterase: OIE67_05930, OIE67_39385.
  GMP => IMP. IMP + Ammonia + NADP+ <=> GMP + NADPH + H+ (R01134, EC 1.7.1.7). Catalysed by GMP reductase: OIE67_06215.
  Guanine => GMP. GMP + Diphosphate <=> Guanine + 5-Phospho-alpha-D-ribose 1-diphosphate (R01229, EC 2.4.2.8). Catalysed by hypoxanthine phosphoribosyltransferase: hpt.
  dGTP => dGMP. dGTP + H2O <=> dGMP + Diphosphate (R01855, EC 3.6.1.-). Catalysed by XTP/dITP diphosphohydrolase: rdgB (OIE67_37530).
  dGMP <=> Deoxyguanosine. dGMP + H2O <=> Deoxyguanosine + Orthophosphate (R01968, EC 3.1.3.5). Catalysed by 5'-nucleotidase: OIE67_43495; 5'-nucleotidase: OIE67_26505.
  dGMP <=> dGDP. ATP + dGMP <=> ADP + dGDP (R02090, EC 2.7.4.8). Catalysed by guanylate kinase: gmk, OIE67_53315.
  N6-Succino-2-amino-2'-deoxyadenylate => dZMP. N6-Succino-2-amino-2'-deoxyadenylate <=> dZMP + Fumarate (R12851, EC 4.3.2.2). Catalysed by adenylosuccinate lyase: purB.
  dZMP => dZDP. dZMP + ATP <=> dZDP + ADP (R12852, EC 2.7.4.8). Catalysed by guanylate kinase: gmk, OIE67_53315.
  dZDP => dZTP. dZDP + ATP <=> dZTP + ADP (R12853, EC 2.7.4.6). Catalysed by nucleoside-diphosphate kinase: ndk.
  Deoxyguanosine <=> Guanine. Deoxyguanosine + Orthophosphate <=> Guanine + 2-Deoxy-D-ribose 1-phosphate (R01969, EC 2.4.2.1). Catalysed by purine-nucleoside phosphorylase: OIE67_41265.
  dGTP => Deoxyguanosine. dGTP + H2O <=> Deoxyguanosine + Triphosphate (R01856, EC 3.1.5.1). Catalysed by dGTPase: OIE67_34320.
  GTP => Guanosine 3'-diphosphate 5'-triphosphate. ATP + GTP <=> AMP + Guanosine 3'-diphosphate 5'-triphosphate (R00429, EC 2.7.6.5). Catalysed by GTP diphosphokinase / guanosine-3',5'-bis(diphosphate) 3'-diphosphatase: OIE67_11730.
  Guanosine 3'-diphosphate 5'-triphosphate <=> Guanosine 3',5'-bis(diphosphate). Guanosine 3'-diphosphate 5'-triphosphate + H2O <=> Guanosine 3',5'-bis(diphosphate) + Orthophosphate (R03409, EC 3.6.1.11, 3.6.1.40). Catalysed by exopolyphosphatase / guanosine-5'-triphosphate,3'-diphosphate pyrophosphatase: OIE67_24015, OIE67_54070.
  Guanosine 3',5'-bis(diphosphate) <=> GDP. Guanosine 3',5'-bis(diphosphate) + H2O <=> GDP + Diphosphate (R00336, EC 3.1.7.2). Catalysed by GTP diphosphokinase / guanosine-3',5'-bis(diphosphate) 3'-diphosphatase: OIE67_11730.
  GTP => 3',5'-Cyclic GMP. GTP <=> 3',5'-Cyclic GMP + Diphosphate (R00434, EC 4.6.1.1). Catalysed by adenylate cyclase: OIE67_24975, OIE67_40685.
  IDP <=> ITP. ATP + IDP <=> ADP + ITP (R00722, EC 2.7.4.6). Catalysed by nucleoside-diphosphate kinase: ndk.
  ITP => IMP. ITP + H2O <=> IMP + Diphosphate (R00720, EC 3.6.1.66). Catalysed by XTP/dITP diphosphohydrolase: rdgB.
  alpha-D-Ribose 1-phosphate <=> D-Ribose 5-phosphate (R01057, EC 5.4.2.2). Catalysed by phosphoglucomutase: pgm (OIE67_11580).
  XTP => Xanthosine 5'-phosphate. XTP + H2O <=> Xanthosine 5'-phosphate + Diphosphate (R02720, EC 3.6.1.66). Catalysed by XTP/dITP diphosphohydrolase: rdgB.
  dIDP <=> dITP. ATP + dIDP <=> ADP + dITP (R03530, EC 2.7.4.6). Catalysed by nucleoside-diphosphate kinase: ndk.
  dITP => 2'-Deoxyinosine 5'-phosphate. dITP + H2O <=> 2'-Deoxyinosine 5'-phosphate + Diphosphate (R03531, EC 3.6.1.66). Catalysed by XTP/dITP diphosphohydrolase: rdgB.
  2',3'-Cyclic AMP => 3'-AMP. 2',3'-Cyclic AMP + H2O <=> 3'-AMP (R03537, EC 3.1.4.16). Catalysed by 2',3'-cyclic-nucleotide 2'-phosphodiesterase / 3'-nucleotidase: OIE67_52115.
  3'-AMP => Adenosine. 3'-AMP + H2O <=> Adenosine + Orthophosphate (R01562, EC 3.1.3.6). Catalysed by 2',3'-cyclic-nucleotide 2'-phosphodiesterase / 3'-nucleotidase: OIE67_52115.
  2',3'-Cyclic GMP => Guanosine 3'-phosphate. 2',3'-Cyclic GMP + H2O <=> Guanosine 3'-phosphate (R05135, EC 3.1.4.16). Catalysed by 2',3'-cyclic-nucleotide 2'-phosphodiesterase / 3'-nucleotidase: OIE67_52115.
  Guanosine 3'-phosphate => Guanosine. Guanosine 3'-phosphate + H2O <=> Guanosine + Orthophosphate (R02148, EC 3.1.3.6). Catalysed by 2',3'-cyclic-nucleotide 2'-phosphodiesterase / 3'-nucleotidase: OIE67_52115.
  Sulfate => Adenylyl sulfate. ATP + Sulfate <=> Diphosphate + Adenylyl sulfate (R00529, EC 2.7.7.4). Catalysed by sulfate adenylyltransferase subunit 2: cysD (OIE67_53960); sulfate adenylyltransferase: cysC (OIE67_54025).
  Adenylyl sulfate => P1,P4-Bis(5'-adenosyl)tetraphosphate. Adenylyl sulfate + ATP <=> Sulfate + P1,P4-Bis(5'-adenosyl)tetraphosphate (R01618, EC 2.7.7.53). Catalysed by ATP adenylyltransferase: OIE67_11620.

Modules complete in this genome
  De novo purine biosynthesis, PRPP + glutamine => IMP (M00048)
  Adenine ribonucleotide biosynthesis, IMP => ADP,ATP (M00049)
  Guanine ribonucleotide biosynthesis, IMP => GDP,GTP (M00050)
  Deoxyribonucleotide biosynthesis, ADP/GDP/CDP/UDP => dATP/dGTP/dCTP/dUTP (M00053)
  PRPP biosynthesis, ribose-5P => PRPP (M00005)
  Purine degradation, xanthine => urea (M00546)
  Adenine ribonucleotide degradation, AMP => Urate (M00958)
